Pyridoxine 5'-phosphate biosynthesis in Rhodopseudomonas palustris HaA2

Class: Cofactor biosynthesis. Proteins placed by automatic annotation (unreviewed entries).

Sub-pathway: pyridoxine 5'-phosphate from D-erythrose 4-phosphate
Step 4 of 5: 4-hydroxythreonine-4-phosphate dehydrogenase (EC 1.1.1.262). Genes: pdxA (RPB_2476, Q2IX79)
  4-(phosphooxy)-L-threonine + NAD(+) = 3-amino-2-oxopropyl phosphate + CO2 + NADH [RHEA:32275]
